One subsystem of EMBL GEMs Occidentia massiliensis Os18, a genome-scale metabolic model of Occidentia massiliensis Os18: 41 reactions and 17 genes.
The model file names no subsystems; reactions are grouped by the subsystem or pathway that their identifiers have in BiGG, VMH, KEGG or MetaCyc, so a group may be only a fragment of its pathway.

1. Adenylate kinase, EC 2.7.4.3
   AMP + ATP ⇌ 2 ADP  (cytosol)
   Genes: WP_019230882.1

2. Adentylate kinase (GTP), EC 2.7.4.4
   AMP + GTP ⇌ ADP + GDP  (cytosol)
   Genes: WP_019230882.1 or WP_019231339.1

3. Adentylate kinase (ITP)
   AMP + ITP ⇌ ADP + IDP  (cytosol)
   Genes: WP_019230882.1

4. Adenylate cyclase, EC 4.6.1.1
   ATP → CAMP + Diphosphate  (cytosol)

5. 3',5'-cyclic-nucleotide phosphodiesterase, EC 3.1.4.53
   CAMP + H2O → AMP + H+  (cytosol)
   Genes: WP_019230760.1

6. Cytosine deaminase, EC 3.5.4.1
   Cytosine + H+ + H2O → Ammonium + Uracil  (cytosol)
   Genes: WP_019230939.1

7. Deoxyuridine phosphorylase, EC 2.4.2.4
   Deoxyuridine + Phosphate ⇌ 2-Deoxy-D-ribose 1-phosphate + Uracil  (cytosol)

8. Thymidine phosphorylase, EC 2.4.2.4
   Phosphate + Thymidine ⇌ 2-Deoxy-D-ribose 1-phosphate + Thymine  (cytosol)

9. Cytidylate kinase (CMP), EC 2.7.4.25
   ATP + CMP ⇌ ADP + CDP  (cytosol)
   Genes: WP_019231229.1

10. Nucleoside-diphosphate kinase (ATP:CDP), EC 2.7.4.6
   ATP + CDP ⇌ ADP + CTP  (cytosol)
   Genes: WP_026071672.1

11. Ribonucleoside-diphosphate reductase (CDP), EC 1.17.4.1
   CDP + Reduced thioredoxin → DCDP + H2O + Oxidized thioredoxin  (cytosol)
   Genes: WP_019231369.1 or WP_019231423.1 or (WP_019231423.1 and WP_019231424.1)

12. Cytidylate kinase (dCMP), EC 2.7.4.25
   ATP + DCMP ⇌ ADP + DCDP  (cytosol)
   Genes: WP_019231229.1

13. Nucleoside-diphosphate kinase (ATP:dCDP), EC 2.7.4.6
   ATP + DCDP ⇌ ADP + DCTP  (cytosol)
   Genes: WP_026071672.1

14. DCTP deaminase, EC 3.5.4.13
   DCTP + H+ + H2O → DUTP + Ammonium  (cytosol)
   Genes: WP_019231291.1

15. DUTP diphosphatase, EC 3.6.1.23
   DUTP + H2O → DUMP + H+ + Diphosphate  (cytosol)
   Genes: WP_019230836.1

16. Uridylate kinase (dUMP), EC 2.7.4.9
   ATP + DUMP ⇌ ADP + DUDP  (cytosol)
   Genes: WP_019231229.1

17. Nucleoside-diphosphate kinase (ATP:dUDP), EC 2.7.4.6
   ATP + DUDP ⇌ ADP + DUTP  (cytosol)
   Genes: WP_026071672.1

18. Deoxyadenylate kinase, EC 2.7.4.3
   ATP + DAMP ⇌ ADP + DADP  (cytosol)
   Genes: WP_019230882.1

19. Nucleoside-diphosphate kinase (ATP:dADP), EC 2.7.4.6
   ATP + DADP ⇌ ADP + DATP  (cytosol)
   Genes: WP_026071672.1

20. Diguanylate cyclase
   2 GTP → 2 Diphosphate + Cyclic diguanosine monophosphate  (cytosol)
   Genes: WP_019230761.1 or WP_019231124.1 or WP_019231151.1

21. DTMP kinase, EC 2.7.4.9
   ATP + DTMP ⇌ ADP + DTDP  (cytosol)
   Genes: WP_019231164.1

22. Nucleoside-diphosphate kinase (ATP:dTDP), EC 2.7.4.6
   ATP + DTDP ⇌ ADP + DTTP  (cytosol)
   Genes: WP_026071672.1

23. Deoxyuridine kinase (ATP:Deoxyuridine), EC 2.7.1.21
   ATP + Deoxyuridine → ADP + DUMP + H+  (cytosol)

24. GTP diphosphohydrolase, EC 3.6.1.5
   GTP + 2 H2O → GMP + 2 H+ + 2 Phosphate  (cytosol)
   Genes: WP_019231550.1

25. Guanylate kinase (GMP:ATP), EC 2.7.4.8
   ATP + GMP ⇌ ADP + GDP  (cytosol)
   Genes: WP_019231339.1

26. Linear diguanylate phosphodiesterase
   H2O + 5-Phosphoguanylyl(3->5)guanosine → 2 GMP + H+  (cytosol)

27. Nucleoside-diphosphate kinase (ATP:GDP), EC 2.7.4.6
   ATP + GDP ⇌ ADP + GTP  (cytosol)
   Genes: WP_026071672.1

28. Nucleoside-diphosphate kinase (ATP:UDP), EC 2.7.4.6
   ATP + UDP ⇌ ADP + UTP  (cytosol)
   Genes: WP_026071672.1

29. Nicotinate-nucleotide adenylyltransferase, EC 2.7.7.18
   ATP + H+ + Nicotinate D-ribonucleotide ⇌ Deamino-NAD+ + Diphosphate  (cytosol)
   Genes: WP_019231569.1

30. 5'-nucleotidase (dTMP), EC 3.1.3.89
   DTMP + H2O → Phosphate + Thymidine  (cytosol)

31. 5'-nucleotidase (AMP), EC 3.1.3.5
   AMP + H2O → Adenosine + Phosphate  (cytosol)

32. Adenosine kinase, EC 2.7.1.74
   Adenosine + ATP → ADP + AMP + H+  (cytosol)
   Genes: WP_019230882.1

33. Purine-nucleoside phosphorylase (Adenosine), EC 2.4.2.1
   Adenosine + Phosphate ⇌ Adenine + Alpha-D-Ribose 1-phosphate  (cytosol)

34. Purine-nucleoside phosphorylase (Xanthosine), EC 2.4.2.1
   Phosphate + Xanthosine ⇌ Alpha-D-Ribose 1-phosphate + Xanthine  (cytosol)

35. Ribonucleoside-diphosphate reductase (ADP), EC 1.17.4.1
   ADP + Reduced thioredoxin → DADP + H2O + Oxidized thioredoxin  (cytosol)
   Genes: WP_019231369.1 or WP_019231423.1 or (WP_019231423.1 and WP_019231424.1)

36. Ribonucleoside-diphosphate reductase (GDP), EC 1.17.4.1
   GDP + Reduced thioredoxin → DGDP + H2O + Oxidized thioredoxin  (cytosol)
   Genes: WP_019231369.1 or WP_019231423.1 or (WP_019231423.1 and WP_019231424.1)

37. Deoxyguanylate kinase (dGMP:ATP), EC 2.7.4.8
   ATP + DGMP ⇌ ADP + DGDP  (cytosol)
   Genes: WP_019231339.1

38. Nucleoside-diphosphate kinase (ATP:dGDP), EC 2.7.4.6
   ATP + DGDP ⇌ ADP + DGTP  (cytosol)
   Genes: WP_026071672.1

39. Nucleoside triphosphate pyrophosphorylase (dgtp), EC 3.6.1.19
   DGTP + H2O → DGMP + H+ + Diphosphate  (cytosol)

40. Ribonucleoside-diphosphate reductase (UDP), EC 1.17.4.1
   Reduced thioredoxin + UDP → DUDP + H2O + Oxidized thioredoxin  (cytosol)
   Genes: WP_019231369.1 or WP_019231423.1 or (WP_019231423.1 and WP_019231424.1)

41. UMP kinase, EC 2.7.4.4
   ATP + UMP ⇌ ADP + UDP  (cytosol)
   Genes: WP_019231229.1

Subsystem: Nucleotide Salvage Pathway